Protoporphyrin-IX biosynthesis in Clavibacter michiganensis subsp. michiganensis

Class: Porphyrin-containing compound metabolism. Proteins placed by automatic annotation (unreviewed entries).

Sub-pathway: coproporphyrinogen-III from 5-aminolevulinate
Step 1 of 4: porphobilinogen synthase (EC 4.2.1.24). Genes: hemB (CMMCAS07_16285, A0A251XF03)
  2 5-aminolevulinate = porphobilinogen + 2 H2O + H(+) [RHEA:24064]
Step 3 of 4: uroporphyrinogen-III synthase (EC 4.2.1.75). Genes: CMMCAS07_16290 (A0A251XF01)
  hydroxymethylbilane = uroporphyrinogen III + H2O [RHEA:18965]
